A KEGG organism pathway
Organism: Lupinus angustifolius (narrow-leaved blue lupine) (Eukaryotes > Plants > Eudicots > Pea family)
Derived from the reference map by orthology, which does not show that the pathway is active here.

Reaction sequence 1
(1) Pyruvate => (S)-2-Acetolactate. (S)-2-Acetolactate + CO2 <=> 2 Pyruvate (R00226, EC 2.2.1.6). Catalysed by acetolactate synthase I/II/III large subunit: 109345615, 109334150; acetolactate synthase I/III small subunit: 109362798.
(2) (S)-2-Acetolactate <=> 3-Hydroxy-3-methyl-2-oxobutanoic acid (R05071, EC 1.1.1.86). Catalysed by ketol-acid reductoisomerase: 109338860, 109358581, 109355155.
(3) 3-Hydroxy-3-methyl-2-oxobutanoic acid <=> (R)-2,3-Dihydroxy-3-methylbutanoate. (R)-2,3-Dihydroxy-3-methylbutanoate + NADP+ <=> 3-Hydroxy-3-methyl-2-oxobutanoic acid + NADPH + H+ (R04440, EC 1.1.1.86). Catalysed by ketol-acid reductoisomerase: 109338860, 109358581, 109355155.
* Alternative to steps 2-3: (S)-2-Acetolactate => (R)-2,3-Dihydroxy-3-methylbutanoate. (R)-2,3-Dihydroxy-3-methylbutanoate + NADP+ <=> (S)-2-Acetolactate + NADPH + H+ (R04439, EC 1.1.1.86). Catalysed by ketol-acid reductoisomerase: 109338860, 109358581, 109355155.
(4) (R)-2,3-Dihydroxy-3-methylbutanoate => 3-Methyl-2-oxobutanoic acid. (R)-2,3-Dihydroxy-3-methylbutanoate <=> 3-Methyl-2-oxobutanoic acid + H2O (R04441, EC 4.2.1.9). Catalysed by dihydroxy-acid dehydratase: 109330087.
(5) 3-Methyl-2-oxobutanoic acid => L-Valine. L-Valine + 2-Oxoglutarate <=> 3-Methyl-2-oxobutanoic acid + L-Glutamate (R01214, EC 2.6.1.42). Catalysed by branched-chain amino acid aminotransferase: 109330559, 109343839, 109332385, 109330814, 109333377.
(6) New starting compound: 2-Oxobutanoate => (S)-2-Aceto-2-hydroxybutanoate. Pyruvate + 2-Oxobutanoate <=> (S)-2-Aceto-2-hydroxybutanoate + CO2 (R08648, EC 2.2.1.6). Catalysed by acetolactate synthase I/II/III large subunit: 109345615, 109334150; acetolactate synthase I/III small subunit: 109362798.
(7) (S)-2-Aceto-2-hydroxybutanoate <=> (R)-3-Hydroxy-3-methyl-2-oxopentanoate (R05069, EC 1.1.1.86). Catalysed by ketol-acid reductoisomerase: 109338860, 109358581, 109355155.
(8) (R)-3-Hydroxy-3-methyl-2-oxopentanoate <=> (R)-2,3-Dihydroxy-3-methylpentanoate. (R)-2,3-Dihydroxy-3-methylpentanoate + NADP+ <=> (R)-3-Hydroxy-3-methyl-2-oxopentanoate + NADPH + H+ (R05068, EC 1.1.1.86). Catalysed by ketol-acid reductoisomerase: 109338860, 109358581, 109355155.
(9) (R)-2,3-Dihydroxy-3-methylpentanoate => (S)-3-Methyl-2-oxopentanoic acid. (R)-2,3-Dihydroxy-3-methylpentanoate <=> (S)-3-Methyl-2-oxopentanoic acid + H2O (R05070, EC 4.2.1.9). Catalysed by dihydroxy-acid dehydratase: 109330087.
(10) (S)-3-Methyl-2-oxopentanoic acid => L-Isoleucine. L-Isoleucine + 2-Oxoglutarate <=> (S)-3-Methyl-2-oxopentanoic acid + L-Glutamate (R02199, EC 2.6.1.42). Catalysed by branched-chain amino acid aminotransferase: 109330559, 109343839, 109332385, 109330814, 109333377.

Reaction sequence 2
(1) 3-Methyl-2-oxobutanoic acid + Acetyl-CoA => alpha-Isopropylmalate. alpha-Isopropylmalate + CoA <=> Acetyl-CoA + 3-Methyl-2-oxobutanoic acid + H2O (R01213, EC 2.3.3.13). Catalysed by 2-isopropylmalate synthase: 109359871, 109361262, 109346484.
(2) alpha-Isopropylmalate <=> (2R,3S)-3-Isopropylmalate. alpha-Isopropylmalate <=> 2-Isopropylmaleate + H2O (R03968, EC 4.2.1.33). Catalysed by 3-isopropylmalate/(R)-2-methylmalate dehydratase large subunit: 109340393, 109329038, 109340669; 3-isopropylmalate/(R)-2-methylmalate dehydratase small subunit: 109347784. Then: (2R,3S)-3-Isopropylmalate <=> 2-Isopropylmaleate + H2O (R04001, EC 4.2.1.33). Catalysed by 3-isopropylmalate/(R)-2-methylmalate dehydratase large subunit: 109340393, 109329038, 109340669; 3-isopropylmalate/(R)-2-methylmalate dehydratase small subunit: 109347784.
(3) (2R,3S)-3-Isopropylmalate => 4-Methyl-2-oxopentanoate. (2R,3S)-3-Isopropylmalate + NAD+ <=> (2S)-2-Isopropyl-3-oxosuccinate + NADH + H+ (R04426, EC 1.1.1.85). Catalysed by 3-isopropylmalate dehydrogenase: 109342790, 109358561, 109351158. Then: 4-Methyl-2-oxopentanoate + CO2 <=> (2S)-2-Isopropyl-3-oxosuccinate (R01652). Non-enzymatic.

Reaction sequence 3 (genes listed for only part of it)
(1) Pyruvate => (R)-2-Methylmalate. Reaction R07399. No gene is listed for this step.
(2) (R)-2-Methylmalate => 2-Methylmaleate. (R)-2-Methylmalate <=> 2-Methylmaleate + H2O (R03896, EC 4.2.1.35). Catalysed by 3-isopropylmalate/(R)-2-methylmalate dehydratase large subunit: 109340393, 109329038, 109340669; 3-isopropylmalate/(R)-2-methylmalate dehydratase small subunit: 109347784.
(3) 2-Methylmaleate => D-erythro-3-Methylmalate. 2-Methylmaleate + H2O <=> D-erythro-3-Methylmalate (R03898, EC 4.2.1.35). Catalysed by 3-isopropylmalate/(R)-2-methylmalate dehydratase large subunit: 109340393, 109329038, 109340669; 3-isopropylmalate/(R)-2-methylmalate dehydratase small subunit: 109347784.
(4) D-erythro-3-Methylmalate => 2-Oxobutanoate. 2-Oxobutanoate + CO2 + NADH + H+ <=> D-erythro-3-Methylmalate + NAD+ (R00994, EC 1.1.1.85). Catalysed by 3-isopropylmalate dehydrogenase: 109342790, 109358561, 109351158.

Further reactions
* L-Threonine => 2-Oxobutanoate. L-Threonine <=> 2-Oxobutanoate + Ammonia (R00996, EC 4.3.1.19). Catalysed by threonine dehydratase: 109350392, 109331124.
* L-Leucine <=> 4-Methyl-2-oxopentanoate. L-Leucine + 2-Oxoglutarate <=> 4-Methyl-2-oxopentanoate + L-Glutamate (R01090, EC 2.6.1.42). Catalysed by branched-chain amino acid aminotransferase: 109330559, 109343839, 109332385, 109330814, 109333377.

This pathway is Valine, leucine and isoleucine biosynthesis - Lupinus angustifolius (narrow-leaved blue lupine).
KEGG pathway lang00290
Class: Metabolism > Amino acid metabolism

Modules complete in this genome
* Valine/isoleucine biosynthesis, pyruvate => valine / 2-oxobutanoate => isoleucine (M00019)
* Isoleucine biosynthesis, threonine => 2-oxobutanoate => isoleucine (M00570)
* Leucine biosynthesis, 2-oxoisovalerate => 2-oxoisocaproate (M00432)
